Organism: Calamus simplicifolius
Source: MapMan bin assignment (PLAZA 5.0)

Genes assigned to this bin (3):
- CALSI_Maker00022073
- CALSI_Maker00012991
- CALSI_Maker00043047

MapMan bin: Protein homeostasis > ubiquitin-proteasome system > ubiquitin-fold protein conjugation > HUB conjugation > ubiquitin-fold protein (HUB)
Identifier: 19.2.2.4.1
Parent bin: Protein homeostasis > ubiquitin-proteasome system > ubiquitin-fold protein conjugation > HUB conjugation
